Lipoprotein biosynthesis (signal peptide cleavage) in Celeribacter persicus

Class: Protein modification. Proteins placed by automatic annotation (unreviewed entries).

Other members. Genes: lspA (C8N42_1452, A0A2T5GXX6), lspA (C8N42_110112, A0A2T5HF92)
